Target: Uprt
Organism: Mus musculus (translated from human by orthology)
Evidence: text mining, prediction, high-throughput screens or automatic expansion of pathway diagrams; not curated as such by hand
Identifier: B1AVZ0
Protein name: Uracil phosphoribosyltransferase homolog

Text-mined or predicted regulation:
- Hif1a (Hypoxia-inducible factor 1-alpha) regulates transcription of Uprt [HTRIdb, PAZAR, DoRothEA confidence D; PMID 19828020]
- Transcription factors without a cited paper, each regulates transcription of Uprt: E2f4, Ets1, Fos, Stat1, Tfap2c [PAZAR, DoRothEA confidence D]